MapMan bin: Coenzyme metabolism > phylloquinone biosynthesis
Species: Glycine max
Database: MapMan bin assignment (MapMan store resource 533)
Identifier: 7.14
Parent bin: Coenzyme metabolism
Child terms with annotated genes: Coenzyme metabolism > phylloquinone biosynthesis > salvage phytyl-diphosphate biosynthesis (3); Coenzyme metabolism > phylloquinone biosynthesis > isochorismate synthase (ICS) (2); Coenzyme metabolism > phylloquinone biosynthesis > multifunctional phylloquinone biosynthesis protein (PHYLLO) (2); Coenzyme metabolism > phylloquinone biosynthesis > 2-succinylbenzoate:CoA ligase (MenE) (2); Coenzyme metabolism > phylloquinone biosynthesis > 1,4-dihydroxy-2-naphthoyl-CoA synthase (MenB/DHNS) (2); Coenzyme metabolism > phylloquinone biosynthesis > 1,4-dihydroxy-2-naphthoyl-CoA thioesterase (MenH/DHNAT) (6); Coenzyme metabolism > phylloquinone biosynthesis > 1,4-dihydroxy-2-naphtoate-phytyltransferase (MenA/ABC4) (5); Coenzyme metabolism > phylloquinone biosynthesis > 2-phytyl-1,4-naphthoquinone methyltransferase (MenG) (2)

Coenzyme metabolism > phylloquinone biosynthesis > salvage phytyl-diphosphate biosynthesis (3):
glyma.u024200, LOC100791489, LOC100818598

Coenzyme metabolism > phylloquinone biosynthesis > isochorismate synthase (ICS) (2):
- ICS1 (isochorismate synthase, chloroplastic)
- LOC100804974 (isochorismate synthase, chloroplastic)

Coenzyme metabolism > phylloquinone biosynthesis > multifunctional phylloquinone biosynthesis protein (PHYLLO) (2):
- LOC121173896 (protein PHYLLO, chloroplastic)
- LOC100798570 (protein PHYLLO, chloroplastic)

Coenzyme metabolism > phylloquinone biosynthesis > 2-succinylbenzoate:CoA ligase (MenE) (2):
LOC100809925, LOC100787691

Coenzyme metabolism > phylloquinone biosynthesis > 1,4-dihydroxy-2-naphthoyl-CoA synthase (MenB/DHNS) (2):
LOC100782743, LOC100807101

Coenzyme metabolism > phylloquinone biosynthesis > 1,4-dihydroxy-2-naphthoyl-CoA thioesterase (MenH/DHNAT) (6):
glyma.09g080500 glyma.02g170200 LOC100527403 LOC100790693 LOC100527631 LOC100783241

Coenzyme metabolism > phylloquinone biosynthesis > 1,4-dihydroxy-2-naphtoate-phytyltransferase (MenA/ABC4) (5):
- glyma.10g123800
- glyma.12g127500
- LOC100790629 (2-carboxy-1,4-naphthoquinone phytyltransferase, chloroplastic)
- LOC100791902 (2-carboxy-1,4-naphthoquinone phytyltransferase, chloroplastic)
- LOC100813101 (2-carboxy-1,4-naphthoquinone phytyltransferase, chloroplastic)

Coenzyme metabolism > phylloquinone biosynthesis > 2-phytyl-1,4-naphthoquinone methyltransferase (MenG) (2):
- LOC100789470 (2-phytyl-1,4-beta-naphthoquinone methyltransferase, chloroplastic)
- LOC100789973 (2-phytyl-1,4-beta-naphthoquinone methyltransferase, chloroplastic)
